S-adenosyl-L-methionine biosynthesis in Lactiplantibacillus xiangfangensis

Class: Amino-acid biosynthesis. Proteins placed by automatic annotation (unreviewed entries).

Sub-pathway: S-adenosyl-L-methionine from L-methionine
Step 1 of 1: methionine adenosyltransferase (EC 2.5.1.6). Genes: metK (IV64_GL002071, A0A0R2MFU7)
  L-methionine + ATP + H2O = S-adenosyl-L-methionine + phosphate + diphosphate [RHEA:21080]
